MapMan bin: Cell cycle organisation > DNA replication > initiation > GINS DNA replication fork maintenance complex > component PSF2
Species: Setaria italica
Database: MapMan bin assignment (PLAZA 5.0)
Identifier: 13.2.2.5.2
Parent bin: Cell cycle organisation > DNA replication > initiation > GINS DNA replication fork maintenance complex

Genes assigned to this bin (1):
- Seita.2G443300
